Organism: Saccharum spontaneum
Source: MapMan bin assignment (PLAZA 5.0)

Genes assigned to this bin (9):
Sspon.01G0000340-3D, Sspon.05G0005440-1A, Sspon.02G0008440-1A, Sspon.01G0000340-2C, Sspon.01G0057720-1D, Sspon.01G0000340-1A, Sspon.01G0036410-1B, Sspon.01G0036410-1P, Sspon.01G0036410-2C

MapMan bin: Amino acid metabolism > biosynthesis > pyruvate family > pyruvate-derived amino acids > valine/leucine/isoleucine aminotransferase
Identifier: 4.1.3.2.4
Parent bin: Amino acid metabolism > biosynthesis > pyruvate family > pyruvate-derived amino acids
